One subsystem of AGORA2 Lactobacillus camelliae DSM 22697 JCM 13995, a genome-scale metabolic model of Lactobacillus camelliae DSM 22697 JCM 13995, version 2.01: 5 reactions and 9 genes.
Reactions are grouped by the subsystem they have in other AGORA2 strains.

1. Phosphoribosylaminoimidazole carboxylase, EC 4.1.1.21
   5-amino-1-(5-phospho-D-ribosyl)imidazole + ATP + Bicarbonate => 5-amino-1-(5-phospho-D-ribosyl)imidazole-4-carboxylate + ADP + proton + hydrogenphosphate  (cytoplasm)
   Genes: JCM13995_RS10760 and (JCM13995_RS05560 or JCM13995_RS10765)

2. phosphoribosylaminoimidazolesuccinocarboxamide synthase, EC 6.3.2.6
   5-amino-1-(5-phospho-D-ribosyl)imidazole-4-carboxylate + L-aspartate + ATP => (S)-2-[5-Amino-1-(5-phospho-D-ribosyl)imidazole-4-carboxamido]succinate + ADP + proton + hydrogenphosphate  (cytoplasm)
   Genes: JCM13995_RS10770

3. phosphoribosylglycinamide synthetase, EC 6.3.4.13
   ATP + Glycine + 5-Phospho-beta-D-ribosylamine => ADP + N1-(5-Phospho-D-ribosyl)glycinamide + proton + hydrogenphosphate  (cytoplasm)
   Genes: JCM13995_RS12950

4. phosphoribosylglycinamide formyltransferase, irreversible, EC 2.1.2.2
   10-Formyltetrahydrofolate + N1-(5-Phospho-D-ribosyl)glycinamide => N2-Formyl-N1-(5-phospho-D-ribosyl)glycinamide + proton + 5,6,7,8-Tetrahydrofolate  (cytoplasm)
   Genes: JCM13995_RS12970

5. Phosphoribosylformylglycinamidine Synthase, EC 6.3.5.3
   ATP + N2-Formyl-N1-(5-phospho-D-ribosyl)glycinamide + L-glutamine + Water => ADP + 2-(Formamido)-N1-(5-phospho-D-ribosyl)acetamidine + L-glutamate + proton + hydrogenphosphate  (cytoplasm)
   Genes: JCM13995_RS10785 and JCM13995_RS10780 and JCM13995_RS10775

Genes: JCM13995_RS10760, JCM13995_RS05560, JCM13995_RS10765, JCM13995_RS12970, JCM13995_RS12950, JCM13995_RS10770, JCM13995_RS10785, JCM13995_RS10780, JCM13995_RS10775

Subsystem: Purine synthesis